Riboflavin biosynthesis in Halobacillus faecis

Class: Cofactor biosynthesis. Proteins placed by automatic annotation (unreviewed entries).

Sub-pathway: 2-hydroxy-3-oxobutyl phosphate from D-ribulose 5-phosphate
Step 1 of 1: 3,4-dihydroxy-2-butanone-4-phosphate synthase (EC 4.1.99.12); GTP cyclohydrolase II (EC 3.5.4.25). Genes: ribBA (HFA01_17350, A0A511WT97)
  D-ribulose 5-phosphate = (2S)-2-hydroxy-3-oxobutyl phosphate + formate + H(+) [RHEA:18457]
  GTP + 4 H2O = 2,5-diamino-6-hydroxy-4-(5-phosphoribosylamino)-pyrimidine + formate + 2 phosphate + 3 H(+) [RHEA:23704]

Sub-pathway: 5-amino-6-(D-ribitylamino)uracil from GTP
Step 2 of 4: diaminohydroxyphosphoribosylaminopyrimidine deaminase (EC 3.5.4.26); 5-amino-6-(5-phosphoribosylamino)uracil reductase (EC 1.1.1.193). Genes: HFA01_17330 (A0A511WSV4)
  2,5-diamino-6-hydroxy-4-(5-phosphoribosylamino)-pyrimidine + H2O + H(+) = 5-amino-6-(5-phospho-D-ribosylamino)uracil + NH4(+) [RHEA:21868]
  5-amino-6-(5-phospho-D-ribitylamino)uracil + NADP(+) = 5-amino-6-(5-phospho-D-ribosylamino)uracil + NADPH + H(+) [RHEA:17845]

Sub-pathway: riboflavin from 2-hydroxy-3-oxobutyl phosphate and 5-amino-6-(D-ribitylamino)uracil
Step 1 of 2: 6,7-dimethyl-8-ribityllumazine synthase (EC 2.5.1.78). Genes: ribH (HFA01_17360, A0A511WQQ6)
  (2S)-2-hydroxy-3-oxobutyl phosphate + 5-amino-6-(D-ribitylamino)uracil = 6,7-dimethyl-8-(1-D-ribityl)lumazine + phosphate + 2 H2O + H(+) [RHEA:26152]
